A KEGG organism pathway
Organism: Lutra lutra (Eurasian river otter) (Eukaryotes > Animals > Mammals > Carnivora)
Derived from the reference map by orthology, which does not show that the pathway is active here.

## Reaction sequence 1
Step 1: Palmitoyl-CoA => trans-Hexadec-2-enoyl-CoA. Palmitoyl-CoA + FAD <=> trans-Hexadec-2-enoyl-CoA + FADH2 (R01279, EC 1.3.3.6, 1.3.8.7, 1.3.8.8, 1.3.8.9). Catalysed by acyl-CoA oxidase: ACOX1 (125086641), ACOX3 (125093501); acyl-CoA dehydrogenase: ACADM (125098234), 125105476; long-chain-acyl-CoA dehydrogenase: ACADL (125095200); very long chain acyl-CoA dehydrogenase: ACADVL (125087809).
Step 2: trans-Hexadec-2-enoyl-CoA <=> (S)-3-Hydroxyhexadecanoyl-CoA. (S)-3-Hydroxyhexadecanoyl-CoA <=> trans-Hexadec-2-enoyl-CoA + H2O (R04738, EC 4.2.1.17). Catalysed by enoyl-CoA hydratase: ECHS1 (125084596); enoyl-CoA hydratase / 3-hydroxyacyl-CoA dehydrogenase / 3,2-trans-enoyl-CoA isomerase: EHHADH (125101702); enoyl-CoA hydratase / long-chain 3-hydroxyacyl-CoA dehydrogenase: HADHA (125108850).
Step 3: (S)-3-Hydroxyhexadecanoyl-CoA <=> 3-Oxopalmitoyl-CoA. (S)-3-Hydroxyhexadecanoyl-CoA + NAD+ <=> 3-Oxopalmitoyl-CoA + NADH + H+ (R04737, EC 1.1.1.211, 1.1.1.35). Catalysed by 3-hydroxyacyl-CoA dehydrogenase: HADH (125093262); enoyl-CoA hydratase / 3-hydroxyacyl-CoA dehydrogenase / 3,2-trans-enoyl-CoA isomerase: EHHADH; enoyl-CoA hydratase / long-chain 3-hydroxyacyl-CoA dehydrogenase: HADHA.
Step 4: 3-Oxopalmitoyl-CoA <=> Tetradecanoyl-CoA + Acetyl-CoA. Tetradecanoyl-CoA + Acetyl-CoA <=> CoA + 3-Oxopalmitoyl-CoA (R03991, EC 2.3.1.16). Catalysed by acetyl-CoA acyltransferase 2: ACAA2 (125081701); acetyl-CoA acyltransferase: HADHB (125108851); acetyl-CoA acyltransferase 1: ACAA1 (125106501).
Step 5: Tetradecanoyl-CoA => trans-Tetradec-2-enoyl-CoA. Tetradecanoyl-CoA + FAD <=> trans-Tetradec-2-enoyl-CoA + FADH2 (R03990, EC 1.3.3.6, 1.3.8.7, 1.3.8.8, 1.3.8.9). Catalysed by acyl-CoA oxidase: ACOX1, ACOX3; acyl-CoA dehydrogenase: ACADM, 125105476; long-chain-acyl-CoA dehydrogenase: ACADL; very long chain acyl-CoA dehydrogenase: ACADVL.
Step 6: trans-Tetradec-2-enoyl-CoA <=> (S)-3-Hydroxytetradecanoyl-CoA. (S)-3-Hydroxytetradecanoyl-CoA <=> trans-Tetradec-2-enoyl-CoA + H2O (R04740, EC 4.2.1.17). Catalysed by enoyl-CoA hydratase: ECHS1; enoyl-CoA hydratase / 3-hydroxyacyl-CoA dehydrogenase / 3,2-trans-enoyl-CoA isomerase: EHHADH; enoyl-CoA hydratase / long-chain 3-hydroxyacyl-CoA dehydrogenase: HADHA.
Step 7: (S)-3-Hydroxytetradecanoyl-CoA <=> 3-Oxotetradecanoyl-CoA. (S)-3-Hydroxytetradecanoyl-CoA + NAD+ <=> 3-Oxotetradecanoyl-CoA + NADH (R04739, EC 1.1.1.211, 1.1.1.35). Catalysed by 3-hydroxyacyl-CoA dehydrogenase: HADH; enoyl-CoA hydratase / 3-hydroxyacyl-CoA dehydrogenase / 3,2-trans-enoyl-CoA isomerase: EHHADH; enoyl-CoA hydratase / long-chain 3-hydroxyacyl-CoA dehydrogenase: HADHA.
Step 8: 3-Oxotetradecanoyl-CoA <=> Lauroyl-CoA + Acetyl-CoA. Lauroyl-CoA + Acetyl-CoA <=> CoA + 3-Oxotetradecanoyl-CoA (R03858, EC 2.3.1.16). Catalysed by acetyl-CoA acyltransferase 2: ACAA2; acetyl-CoA acyltransferase: HADHB; acetyl-CoA acyltransferase 1: ACAA1.
Step 9: Lauroyl-CoA => 2-trans-Dodecenoyl-CoA. Lauroyl-CoA + FAD <=> 2-trans-Dodecenoyl-CoA + FADH2 (R03857, EC 1.3.3.6, 1.3.8.7, 1.3.8.8). Catalysed by acyl-CoA oxidase: ACOX1, ACOX3; acyl-CoA dehydrogenase: ACADM, 125105476; long-chain-acyl-CoA dehydrogenase: ACADL.
Step 10: 2-trans-Dodecenoyl-CoA <=> (S)-3-Hydroxydodecanoyl-CoA. (S)-3-Hydroxydodecanoyl-CoA <=> 2-trans-Dodecenoyl-CoA + H2O (R04170, EC 4.2.1.17). Catalysed by enoyl-CoA hydratase: ECHS1; enoyl-CoA hydratase / 3-hydroxyacyl-CoA dehydrogenase / 3,2-trans-enoyl-CoA isomerase: EHHADH; enoyl-CoA hydratase / long-chain 3-hydroxyacyl-CoA dehydrogenase: HADHA.
Step 11: (S)-3-Hydroxydodecanoyl-CoA <=> 3-Oxododecanoyl-CoA. (S)-3-Hydroxydodecanoyl-CoA + NAD+ <=> 3-Oxododecanoyl-CoA + NADH + H+ (R04741, EC 1.1.1.211, 1.1.1.35). Catalysed by 3-hydroxyacyl-CoA dehydrogenase: HADH; enoyl-CoA hydratase / 3-hydroxyacyl-CoA dehydrogenase / 3,2-trans-enoyl-CoA isomerase: EHHADH; enoyl-CoA hydratase / long-chain 3-hydroxyacyl-CoA dehydrogenase: HADHA.
Step 12: 3-Oxododecanoyl-CoA <=> Decanoyl-CoA + Acetyl-CoA. Decanoyl-CoA + Acetyl-CoA <=> CoA + 3-Oxododecanoyl-CoA (R04742, EC 2.3.1.16). Catalysed by acetyl-CoA acyltransferase 2: ACAA2; acetyl-CoA acyltransferase: HADHB; acetyl-CoA acyltransferase 1: ACAA1.
Step 13: Decanoyl-CoA => trans-Dec-2-enoyl-CoA. Decanoyl-CoA + FAD <=> trans-Dec-2-enoyl-CoA + FADH2 (R04754, EC 1.3.3.6, 1.3.8.7, 1.3.8.8). Catalysed by acyl-CoA oxidase: ACOX1, ACOX3; acyl-CoA dehydrogenase: ACADM, 125105476; long-chain-acyl-CoA dehydrogenase: ACADL.
Step 14: trans-Dec-2-enoyl-CoA <=> (S)-Hydroxydecanoyl-CoA. (S)-Hydroxydecanoyl-CoA <=> trans-Dec-2-enoyl-CoA + H2O (R04744, EC 4.2.1.17). Catalysed by enoyl-CoA hydratase: ECHS1; enoyl-CoA hydratase / 3-hydroxyacyl-CoA dehydrogenase / 3,2-trans-enoyl-CoA isomerase: EHHADH; enoyl-CoA hydratase / long-chain 3-hydroxyacyl-CoA dehydrogenase: HADHA.
Step 15: (S)-Hydroxydecanoyl-CoA <=> 3-Oxodecanoyl-CoA. (S)-Hydroxydecanoyl-CoA + NAD+ <=> 3-Oxodecanoyl-CoA + NADH + H+ (R04743, EC 1.1.1.211, 1.1.1.35). Catalysed by 3-hydroxyacyl-CoA dehydrogenase: HADH; enoyl-CoA hydratase / 3-hydroxyacyl-CoA dehydrogenase / 3,2-trans-enoyl-CoA isomerase: EHHADH; enoyl-CoA hydratase / long-chain 3-hydroxyacyl-CoA dehydrogenase: HADHA.
Step 16: 3-Oxodecanoyl-CoA <=> Octanoyl-CoA + Acetyl-CoA. Octanoyl-CoA + Acetyl-CoA <=> CoA + 3-Oxodecanoyl-CoA (R03778, EC 2.3.1.16). Catalysed by acetyl-CoA acyltransferase 2: ACAA2; acetyl-CoA acyltransferase: HADHB; acetyl-CoA acyltransferase 1: ACAA1.
Step 17: Octanoyl-CoA => trans-Oct-2-enoyl-CoA. Octanoyl-CoA + FAD <=> trans-Oct-2-enoyl-CoA + FADH2 (R03777, EC 1.3.3.6, 1.3.8.7, 1.3.8.8). Catalysed by acyl-CoA oxidase: ACOX1, ACOX3; acyl-CoA dehydrogenase: ACADM, 125105476; long-chain-acyl-CoA dehydrogenase: ACADL.
Step 18: trans-Oct-2-enoyl-CoA <=> (S)-3-Hydroxyoctanoyl-CoA. (S)-3-Hydroxyoctanoyl-CoA <=> trans-Oct-2-enoyl-CoA + H2O (R04746, EC 4.2.1.17). Catalysed by enoyl-CoA hydratase: ECHS1; enoyl-CoA hydratase / 3-hydroxyacyl-CoA dehydrogenase / 3,2-trans-enoyl-CoA isomerase: EHHADH; enoyl-CoA hydratase / long-chain 3-hydroxyacyl-CoA dehydrogenase: HADHA.
Step 19: (S)-3-Hydroxyoctanoyl-CoA <=> 3-Oxooctanoyl-CoA. (S)-3-Hydroxyoctanoyl-CoA + NAD+ <=> 3-Oxooctanoyl-CoA + NADH + H+ (R04745, EC 1.1.1.211, 1.1.1.35). Catalysed by 3-hydroxyacyl-CoA dehydrogenase: HADH; enoyl-CoA hydratase / 3-hydroxyacyl-CoA dehydrogenase / 3,2-trans-enoyl-CoA isomerase: EHHADH; enoyl-CoA hydratase / long-chain 3-hydroxyacyl-CoA dehydrogenase: HADHA.
Step 20: 3-Oxooctanoyl-CoA <=> Hexanoyl-CoA + Acetyl-CoA. Hexanoyl-CoA + Acetyl-CoA <=> CoA + 3-Oxooctanoyl-CoA (R04747, EC 2.3.1.16). Catalysed by acetyl-CoA acyltransferase 2: ACAA2; acetyl-CoA acyltransferase: HADHB; acetyl-CoA acyltransferase 1: ACAA1.
Step 21: Hexanoyl-CoA => trans-Hex-2-enoyl-CoA. Hexanoyl-CoA + FAD <=> trans-Hex-2-enoyl-CoA + FADH2 (R04751, EC 1.3.3.6, 1.3.8.1, 1.3.8.5, 1.3.8.7, 1.3.8.8). Catalysed by acyl-CoA oxidase: ACOX1, ACOX3; butyryl-CoA dehydrogenase: ACADS (125082385); acyl-CoA dehydrogenase: ACADM, 125105476; long-chain-acyl-CoA dehydrogenase: ACADL; short-chain 2-methylacyl-CoA dehydrogenase: ACADSB (125084472).
Step 22: trans-Hex-2-enoyl-CoA <=> (S)-Hydroxyhexanoyl-CoA. (S)-Hydroxyhexanoyl-CoA <=> trans-Hex-2-enoyl-CoA + H2O (R04749, EC 4.2.1.17). Catalysed by enoyl-CoA hydratase: ECHS1; enoyl-CoA hydratase / 3-hydroxyacyl-CoA dehydrogenase / 3,2-trans-enoyl-CoA isomerase: EHHADH; enoyl-CoA hydratase / long-chain 3-hydroxyacyl-CoA dehydrogenase: HADHA.
Step 23: (S)-Hydroxyhexanoyl-CoA <=> 3-Oxohexanoyl-CoA. (S)-Hydroxyhexanoyl-CoA + NAD+ <=> 3-Oxohexanoyl-CoA + NADH + H+ (R04748, EC 1.1.1.211, 1.1.1.35). Catalysed by 3-hydroxyacyl-CoA dehydrogenase: HADH; enoyl-CoA hydratase / 3-hydroxyacyl-CoA dehydrogenase / 3,2-trans-enoyl-CoA isomerase: EHHADH; enoyl-CoA hydratase / long-chain 3-hydroxyacyl-CoA dehydrogenase: HADHA.
Step 24: 3-Oxohexanoyl-CoA <=> Butanoyl-CoA + Acetyl-CoA. Acetyl-CoA + Butanoyl-CoA <=> CoA + 3-Oxohexanoyl-CoA (R01177, EC 2.3.1.16, 2.3.1.9). Catalysed by acetyl-CoA C-acetyltransferase: ACAT1 (125079946), ACAT2 (125101877); acetyl-CoA acyltransferase 2: ACAA2; acetyl-CoA acyltransferase: HADHB; acetyl-CoA acyltransferase 1: ACAA1.
Step 25: Butanoyl-CoA => Crotonoyl-CoA. Butanoyl-CoA + FAD <=> FADH2 + Crotonoyl-CoA (R01175, EC 1.3.3.6, 1.3.8.1, 1.3.8.7). Catalysed by acyl-CoA oxidase: ACOX1, ACOX3; butyryl-CoA dehydrogenase: ACADS; acyl-CoA dehydrogenase: ACADM, 125105476; short-chain 2-methylacyl-CoA dehydrogenase: ACADSB.
Step 26: Crotonoyl-CoA <=> (S)-3-Hydroxybutanoyl-CoA. (S)-3-Hydroxybutanoyl-CoA <=> Crotonoyl-CoA + H2O (R03026, EC 4.2.1.17). Catalysed by enoyl-CoA hydratase: ECHS1; enoyl-CoA hydratase / 3-hydroxyacyl-CoA dehydrogenase / 3,2-trans-enoyl-CoA isomerase: EHHADH; enoyl-CoA hydratase / long-chain 3-hydroxyacyl-CoA dehydrogenase: HADHA.
Step 27: (S)-3-Hydroxybutanoyl-CoA <=> Acetoacetyl-CoA. (S)-3-Hydroxybutanoyl-CoA + NAD+ <=> Acetoacetyl-CoA + NADH + H+ (R01975, EC 1.1.1.35). Catalysed by 3-hydroxyacyl-CoA dehydrogenase: HADH; enoyl-CoA hydratase / 3-hydroxyacyl-CoA dehydrogenase / 3,2-trans-enoyl-CoA isomerase: EHHADH.
Step 28: Acetoacetyl-CoA <=> Acetyl-CoA. 2 Acetyl-CoA <=> CoA + Acetoacetyl-CoA (R00238, EC 2.3.1.16, 2.3.1.9). Catalysed by acetyl-CoA C-acetyltransferase: ACAT1, ACAT2; acetyl-CoA acyltransferase 2: ACAA2; acetyl-CoA acyltransferase: HADHB; acetyl-CoA acyltransferase 1: ACAA1.

## Further reactions
- Hexadecanoic acid <=> Palmitoyl-CoA. ATP + Hexadecanoic acid + CoA <=> AMP + Palmitoyl-CoA + Diphosphate (R01280, EC 6.2.1.3). Catalysed by long-chain-fatty-acid---CoA ligase: ACSL5 (125084716), ACSL1 (125091283), ACSL4 (125091702), ACSL3 (125095120), ACSL6 (125100502); long-chain-fatty-acid---CoA ligase: 125088100, 125088119, ACSBG1 (125103891).
- L-Palmitoylcarnitine => Palmitoyl-CoA. Palmitoyl-CoA + L-Carnitine <=> CoA + L-Palmitoylcarnitine (R01923, EC 2.3.1.21). Catalysed by carnitine O-palmitoyltransferase 1, liver isoform: CPT1A (125078256); carnitine O-palmitoyltransferase 2: CPT2 (125096962); carnitine O-palmitoyltransferase 1, muscle isoform: CPT1B (125106776); carnitine O-palmitoyltransferase 1, brain isoform: CPT1C (125089298).
- Glutaryl-CoA => Crotonoyl-CoA. Glutaryl-CoA + FAD <=> FADH2 + Crotonoyl-CoA + CO2 (R02487, EC 1.3.8.6). Catalysed by glutaryl-CoA dehydrogenase: GCDH (125083976).
- cis,cis-3,6-Dodecadienoyl-CoA <=> trans,cis-Lauro-2,6-dienoyl-CoA (R04756, EC 5.3.3.8). Catalysed by enoyl-CoA hydratase / 3-hydroxyacyl-CoA dehydrogenase / 3,2-trans-enoyl-CoA isomerase: EHHADH; Delta3-Delta2-enoyl-CoA isomerase: ECI1 (125090393); Delta3-Delta2-enoyl-CoA isomerase: ECI2 (125102446).
- Primary alcohol <=> Aldehyde. Primary alcohol + NAD+ <=> Aldehyde + NADH + H+ (R00623, EC 1.1.1.1). Catalysed by S-(hydroxymethyl)glutathione dehydrogenase / alcohol dehydrogenase: 125093200, 125105545; alcohol dehydrogenase 1/7: 125093203; alcohol dehydrogenase 6: 125093205; alcohol dehydrogenase 4: ADH4 (125093201).
- Aldehyde <=> Fatty acid. Aldehyde + NAD+ + H2O <=> Fatty acid + NADH + H+ (R00631, EC 1.2.1.3). Catalysed by aldehyde dehydrogenase (NAD+): ALDH2 (125082575), ALDH1B1 (125084014), 125084045, ALDH3A2 (125086830), 125088409, ALDH16A1 (125089050); aldehyde dehydrogenase family 9 member A1: ALDH9A1 (125086052); aldehyde dehydrogenase family 7 member A1: ALDH7A1 (125100356).
- Fatty acid => omega-Hydroxy fatty acid. Fatty acid + Oxygen + [Reduced NADPH---hemoprotein reductase] <=> omega-Hydroxy fatty acid + [Oxidized NADPH---hemoprotein reductase] + H2O (R01348, EC 1.14.14.80). Catalysed by long-chain fatty acid omega-monooxygenase: 125093261; long-chain fatty acid omega-monooxygenase: 125097015, 125097017.

Name of this pathway: Fatty acid degradation - Lutra lutra (Eurasian river otter)
KEGG pathway llv00071
Class: Metabolism > Lipid metabolism

## Modules complete in this genome
- beta-Oxidation, acyl-CoA synthesis (M00086)
- beta-Oxidation (M00087)
